Lysine biosynthesis - Olea europaea var. sylvestris (wild olive)
KEGG pathway oeu00300
Organism: Olea europaea var. sylvestris (wild olive) (Eukaryotes > Plants > Eudicots > Olive family)
Projected from a reference pathway through KEGG orthologs, so not all of it need apply to this organism.
Class: Metabolism > Amino acid metabolism

Lysine biosynthesis, DAP aminotransferase pathway, aspartate => lysine (module M00527, complete in this genome):
Step 1: L-Aspartate => 4-Phospho-L-aspartate. ATP + L-Aspartate <=> ADP + 4-Phospho-L-aspartate (R00480, EC 2.7.2.4). Catalysed by aspartate kinase: 111409247, 111397854; bifunctional aspartokinase / homoserine dehydrogenase 1: 111367325, 111409127.
Step 2: 4-Phospho-L-aspartate => L-Aspartate 4-semialdehyde. L-Aspartate 4-semialdehyde + Orthophosphate + NADP+ <=> 4-Phospho-L-aspartate + NADPH + H+ (R02291, EC 1.2.1.11). Catalysed by aspartate-semialdehyde dehydrogenase: 111399117.
Step 3: L-Aspartate 4-semialdehyde => (2S,4S)-4-Hydroxy-2,3,4,5-tetrahydrodipicolinate. L-Aspartate 4-semialdehyde + Pyruvate <=> (2S,4S)-4-Hydroxy-2,3,4,5-tetrahydrodipicolinate + H2O (R10147, EC 4.3.3.7). Catalysed by 4-hydroxy-tetrahydrodipicolinate synthase: 111373387, 111411724, 111374210.
Step 4: (2S,4S)-4-Hydroxy-2,3,4,5-tetrahydrodipicolinate => 2,3,4,5-Tetrahydrodipicolinate. 2,3,4,5-Tetrahydrodipicolinate + NAD+ + H2O <=> (2S,4S)-4-Hydroxy-2,3,4,5-tetrahydrodipicolinate + NADH + H+ (R04198, EC 1.17.1.8). Catalysed by 4-hydroxy-tetrahydrodipicolinate reductase: 111402326, 111368741. Alternatively: 2,3,4,5-Tetrahydrodipicolinate + NADP+ + H2O <=> (2S,4S)-4-Hydroxy-2,3,4,5-tetrahydrodipicolinate + NADPH + H+ (R04199, EC 1.17.1.8). Catalysed by 4-hydroxy-tetrahydrodipicolinate reductase: 111402326, 111368741.
Step 5: 2,3,4,5-Tetrahydrodipicolinate <=> LL-2,6-Diaminoheptanedioate. LL-2,6-Diaminoheptanedioate + 2-Oxoglutarate <=> 2,3,4,5-Tetrahydrodipicolinate + L-Glutamate + H2O (R07613, EC 2.6.1.83). Catalysed by LL-diaminopimelate aminotransferase: 111410711, 111411972.
Step 6: LL-2,6-Diaminoheptanedioate <=> meso-2,6-Diaminoheptanedioate (R02735, EC 5.1.1.7). Catalysed by diaminopimelate epimerase: 111382398.
Step 7: meso-2,6-Diaminoheptanedioate => L-Lysine. meso-2,6-Diaminoheptanedioate <=> L-Lysine + CO2 (R00451, EC 4.1.1.20). Catalysed by diaminopimelate decarboxylase: 111394586, 111412623.

Further reactions:
* L-Homoserine <=> L-Aspartate 4-semialdehyde. L-Homoserine + NAD+ <=> L-Aspartate 4-semialdehyde + NADH + H+ (R01773, EC 1.1.1.3). Catalysed by bifunctional aspartokinase / homoserine dehydrogenase 1: 111367325, 111409127.
* L-Homoserine <=> L-Aspartate 4-semialdehyde. L-Homoserine + NADP+ <=> L-Aspartate 4-semialdehyde + NADPH + H+ (R01775, EC 1.1.1.3). Catalysed by bifunctional aspartokinase / homoserine dehydrogenase 1: 111367325, 111409127.

Compounds on the reference map, across all species:
Acetyl-CoA; 2-Oxoglutarate; L-Lysine; L-Aspartate; L-Homoserine; 2-Oxoadipate; L-Aspartate 4-semialdehyde; N6-(L-1,3-Dicarboxypropyl)-L-lysine; LL-2,6-Diaminoheptanedioate; meso-2,6-Diaminoheptanedioate; L-2-Aminoadipate; (R)-2-Hydroxybutane-1,2,4-tricarboxylate; 4-Phospho-L-aspartate; L-2-Amino-6-oxoheptanedioate; 2,3,4,5-Tetrahydrodipicolinate; (Z)-But-1-ene-1,2,4-tricarboxylate; L-2-Aminoadipate 6-semialdehyde; N6-Acetyl-LL-2,6-diaminoheptanedioate; N-Succinyl-LL-2,6-diaminoheptanedioate; N-Succinyl-2-L-amino-6-oxoheptanedioate; UDP-N-acetylmuramoyl-L-alanyl-gamma-D-glutamyl-meso-2,6-diaminopimelate; UDP-N-acetylmuramoyl-L-alanyl-D-glutamyl-6-carboxy-L-lysyl-D-alanyl-D-alanine; alpha-Aminoadipoyl-S-acyl enzyme; N-Acetyl-L-2-amino-6-oxopimelate; L-2-Aminoadipate adenylate; Homoisocitrate; L-Pyrrolysine; LysW-gamma-L-alpha-aminoadipate; LysW-gamma-L-alpha-aminoadipyl 6-phosphate; LysW-gamma-L-alpha-aminoadipate 6-semialdehyde; LysW-gamma-L-lysine; (2S,4S)-4-Hydroxy-2,3,4,5-tetrahydrodipicolinate; (2R,3R)-3-Methylornithine; (2R,3R)-3-Methylornithinyl-N6-lysine; (2R,3R)-3-Methylglutamyl-5-semialdehyde-N6-lysine

Modules complete in this genome:
* Lysine biosynthesis, DAP aminotransferase pathway, aspartate => lysine (M00527)

Related pathways:
* Glycolysis / Gluconeogenesis; Citrate cycle (TCA cycle); Alanine, aspartate and glutamate metabolism; Glycine, serine and threonine metabolism; Lysine degradation; Pyruvate metabolism; Tropane, piperidine and pyridine alkaloid biosynthesis
